A KEGG organism pathway
Organism: Olleya aquimaris (Prokaryotes > Bacteria > Bacteroidota > Olleya)
Derived from the reference map by orthology, which does not show that the pathway is active here.

[Reaction sequence 1]
1) L-Glutamate => L-Glutamyl-tRNA(Glu). tRNA(Glu) + L-Glutamate + ATP <=> L-Glutamyl-tRNA(Glu) + Diphosphate + AMP (R05578, EC 6.1.1.17). Catalysed by glutamyl-tRNA synthetase: DZC78_10295.
2) L-Glutamyl-tRNA(Glu) => (S)-4-Amino-5-oxopentanoate. L-Glutamyl-tRNA(Glu) + NADPH + H+ <=> (S)-4-Amino-5-oxopentanoate + tRNA(Glu) + NADP+ (R04109, EC 1.2.1.70). Catalysed by glutamyl-tRNA reductase: DZC78_10865.
3) (S)-4-Amino-5-oxopentanoate => 5-Aminolevulinate. 5-Aminolevulinate <=> (S)-4-Amino-5-oxopentanoate (R02272, EC 5.4.3.8). Catalysed by glutamate-1-semialdehyde 2,1-aminomutase: hemL (DZC78_07535).
4) 5-Aminolevulinate => Porphobilinogen. 2 5-Aminolevulinate <=> Porphobilinogen + 2 H2O (R00036, EC 4.2.1.24). Catalysed by porphobilinogen synthase: DZC78_10825.
5) Porphobilinogen => Hydroxymethylbilane. 4 Porphobilinogen + H2O <=> Hydroxymethylbilane + 4 Ammonia (R00084, EC 2.5.1.61). Catalysed by hydroxymethylbilane synthase: DZC78_10860.
6) Hydroxymethylbilane => Uroporphyrinogen III. Hydroxymethylbilane <=> Uroporphyrinogen III + H2O (R03165, EC 4.2.1.75). Catalysed by uroporphyrinogen-III synthase: DZC78_08810.
7) Uroporphyrinogen III => Coproporphyrinogen III. Uroporphyrinogen III <=> Coproporphyrinogen III + 4 CO2 (R03197, EC 4.1.1.37). Catalysed by uroporphyrinogen decarboxylase: hemE (DZC78_10855).
8) Coproporphyrinogen III => Protoporphyrinogen IX. Coproporphyrinogen III + Oxygen <=> Protoporphyrinogen IX + 2 CO2 + 2 H2O (R03220, EC 1.3.3.3). Catalysed by coproporphyrinogen III oxidase: DZC78_10835. Alternatively: Coproporphyrinogen III + 2 S-Adenosyl-L-methionine <=> Protoporphyrinogen IX + 2 CO2 + 2 L-Methionine + 2 5'-Deoxyadenosine (R06895, EC 1.3.98.3). Catalysed by oxygen-independent coproporphyrinogen III oxidase: hemN (DZC78_03905).
9) Protoporphyrinogen IX => Protoporphyrin. Protoporphyrinogen IX + 3 Acceptor <=> Protoporphyrin + 3 Reduced acceptor (R12605, EC 1.3.99.-). Catalysed by protoporphyrinogen IX oxidase: DZC78_10895.
10) Protoporphyrin => Heme. Protoporphyrin + Fe2+ <=> Heme + 2 H+ (R00310, EC 4.98.1.1). Catalysed by protoporphyrin/coproporphyrin ferrochelatase: DZC78_10880.

[Reaction sequence 2 (genes listed for only part of it)]
1) L-Glutamyl-tRNA(Glu) => (S)-4-Amino-5-oxopentanoate. Reaction R04109 (DZC78_10865), as in step 2 of reaction sequence 1.
2) (S)-4-Amino-5-oxopentanoate => 5-Aminolevulinate. Reaction R02272 (hemL), as in step 3 of reaction sequence 1.
3) 5-Aminolevulinate => Porphobilinogen. Reaction R00036 (DZC78_10825), as in step 4 of reaction sequence 1.
4) Porphobilinogen => Hydroxymethylbilane. Reaction R00084 (DZC78_10860), as in step 5 of reaction sequence 1.
5) Hydroxymethylbilane => Uroporphyrinogen III. Reaction R03165 (DZC78_08810), as in step 6 of reaction sequence 1.
6) Uroporphyrinogen III => Precorrin 2. 2 S-Adenosyl-L-methionine + Uroporphyrinogen III <=> 2 S-Adenosyl-L-homocysteine + Precorrin 2 (R03194, EC 2.1.1.107). Catalysed by uroporphyrin-III C-methyltransferase: cobA (DZC78_12780).
7) Precorrin 2 => Sirohydrochlorin. Precorrin 2 + NAD+ <=> Sirohydrochlorin + NADH + H+ (R03947, EC 1.3.1.76). Catalysed by precorrin-2 dehydrogenase: DZC78_12785.
8) Sirohydrochlorin => Siroheme. Reaction R02864. No gene is listed for this step.

[Further reactions]
- Cob(II)yrinate a,c diamide => Adenosyl cobyrinate a,c diamide. 2 ATP + 2 Cob(II)yrinate a,c diamide + [Reduced NADPH---hemoprotein reductase] <=> 2 Triphosphate + 2 Adenosyl cobyrinate a,c diamide + [Oxidized NADPH---hemoprotein reductase] (R12184, EC 2.5.1.17). Catalysed by cob(I)alamin adenosyltransferase: DZC78_14705.
- Coproporphyrin III => Fe-coproporphyrin III. Fe-coproporphyrin III + 2 H+ <=> Coproporphyrin III + Fe2+ (R11329, EC 4.99.1.9). Catalysed by protoporphyrin/coproporphyrin ferrochelatase: DZC78_10880.
- Cob(I)yrinate a,c diamide => Adenosyl cobyrinate a,c diamide. Cob(I)yrinate a,c diamide + ATP <=> Adenosyl cobyrinate a,c diamide + Triphosphate (R05220, EC 2.5.1.17). Catalysed by cob(I)alamin adenosyltransferase: DZC78_14705.
- Uroporphyrinogen I => Coproporphyrinogen I. Uroporphyrinogen I <=> Coproporphyrinogen I + 4 CO2 (R04972, EC 4.1.1.37). Catalysed by uroporphyrinogen decarboxylase: hemE.
- Protoporphyrin => Magnesium protoporphyrin. ATP + Protoporphyrin + Magnesium cation + H2O <=> ADP + Orthophosphate + Magnesium protoporphyrin + 2 H+ (R03877, EC 6.6.1.1). Catalysed by magnesium chelatase subunit I: DZC78_05330.
- Heme => Heme O. Heme + H2O + trans,trans-Farnesyl diphosphate <=> Heme O + Diphosphate (R07411, EC 2.5.1.141). Catalysed by heme o synthase: cyoE (DZC78_08120).
- Heme O => Heme A. Heme O + H2O + 2 Acceptor <=> Heme A + 2 Reduced acceptor (R07412, EC 1.17.99.9). Catalysed by heme a synthase: DZC78_14415.
- Cob(I)alamin => Cobamide coenzyme. ATP + Cob(I)alamin <=> Triphosphate + Cobamide coenzyme (R01492, EC 2.5.1.17). Catalysed by cob(I)alamin adenosyltransferase: DZC78_14705.
- Cobinamide => Adenosyl cobinamide. ATP + Cobinamide <=> Triphosphate + Adenosyl cobinamide (R07268, EC 2.5.1.17). Catalysed by cob(I)alamin adenosyltransferase: DZC78_14705.

Name of this pathway: Porphyrin metabolism - Olleya aquimaris
KEGG pathway oaq00860
Class: Metabolism > Metabolism of cofactors and vitamins

[Modules complete in this genome]
- Heme biosynthesis, plants and bacteria, glutamate => heme (M00121)
